Organism: Methylobacterium nodulans ORS 2060. Proteins placed by automatic annotation (unreviewed entries).

Sub-pathway: XMP from xanthine
Step 1 of 1: xanthine phosphoribosyltransferase (EC 2.4.2.22); hypoxanthine phosphoribosyltransferase (EC 2.4.2.8). Genes: gpt (Mnod_7666, B8IQV1)
  XMP + diphosphate = xanthine + 5-phospho-alpha-D-ribose 1-diphosphate [RHEA:10800]
  GMP + diphosphate = guanine + 5-phospho-alpha-D-ribose 1-diphosphate [RHEA:25424]
  IMP + diphosphate = hypoxanthine + 5-phospho-alpha-D-ribose 1-diphosphate [RHEA:17973]

Pathway: XMP biosynthesis via salvage pathway (purine metabolism) in Methylobacterium nodulans ORS 2060.
